Protein export - Anaerolinea thermophila
KEGG pathway atm03060
Organism: Anaerolinea thermophila (Prokaryotes > Bacteria > Chloroflexota > Anaerolinea)
The steps and any description are KEGG's general ones. This genome's genes are matched to them by orthology.
Class: Genetic Information Processing > Folding, sorting and degradation

The protein export is the active transport of proteins from the cytoplasm to the exterior of the cell, or to the periplasmic compartment in Gram-negative bacteria. The sec dependent pathway is the general protein export system that transports newly synthesized proteins into or across the cell membrane. The translocation channel is formed from a conserved trimeric membrane protein complex, called the Sec61/SecY complex. The twin-arginine translocation (Tat) pathway is another protein transport system that transports folded proteins in bacteria, archaea, and chloroplasts. Many Tat systems comprise three functionally different membrane proteins, TatA, TatB, and TatC, but TatA and TatE seem to have overlapping functions, with TatA having by far the more important role.

Genes:
secY (ANT_10240): preprotein translocase secY subunit [K03076]
secE (ANT_19000): preprotein translocase SecE subunit [K03073]
secG (ANT_11310): protein-export membrane protein SecG [K03075]
secD (ANT_16760): protein-export membrane protein SecD [K03072]
secF (ANT_16770): protein-export membrane protein SecF [K03074]
ANT_22900: hypothetical membrane protein [K03217]
secA (ANT_25290): putative preprotein translocase SecA subunit [K03070; EC 7.4.2.8]
ffh (ANT_16050): signal recognition particle protein [K03106; EC 3.6.5.4]
ANT_srp0010: bacterial signal recognition particle RNA [K01983]
ftsY (ANT_16640): cell division protein FtsY [K03110]
ANT_24120: hypothetical protein [K01551; EC 7.3.2.7, 7.3.-.-]
ANT_21470: hypothetical protein [K01551; EC 7.3.2.7, 7.3.-.-]
ANT_16200: putative sec-independent translocation protein [K03116]
ANT_15060: putative sec-independent translocation TatB [K03117]
tatC (ANT_15050): Sec-independent protein translocase protein TatC [K03118]
ANT_19230: signal peptidase I [K03100; EC 3.4.21.89]
lspA (ANT_09790): lipoprotein signal peptidase [K03101; EC 3.4.23.36]
